Lysine biosynthesis in Salinispira pacifica L21 RPul D2
Subsystem of EMBL GEMs Salinispira pacifica L21 RPul D2, a genome-scale metabolic model of Salinispira pacifica L21 RPul D2. It holds 4 reactions and 3 genes.
The model file names no subsystems; reactions are grouped by the subsystem or pathway that their identifiers have in BiGG, VMH, KEGG or MetaCyc, so a group may be only a fragment of its pathway.

1. Dihydrodipicolinate reductase (NADH) reversible, EC 1.3.1.26
   2,3-Dihydrodipicolinate + H+ + Nicotinamide adenine dinucleotide - reduced <-> Nicotinamide adenine dinucleotide + 2,3,4,5-Tetrahydrodipicolinate  (cytosol)
   Genes: WP_024267454.1

2. L-2,3,4,5-tetrahydrodipicolinate N2-acetyltransferase, EC 2.3.1.89
   Acetyl-CoA + H2O + 2,3,4,5-Tetrahydrodipicolinate -> Coenzyme A + N-Acetyl-L-2-amino-6-oxopimelate  (cytosol)
   Genes: WP_024269386.1

3. E N-acetyl-L,L-diaminopimelate aminotransferase, EC 2.6.1.-
   L-Glutamate + N-Acetyl-L-2-amino-6-oxopimelate <-> 2-Oxoglutarate + N6-Acetyl-LL-2,6-diaminoheptanedioate  (cytosol)
   Genes: WP_024269269.1

4. N-acetyl-L,L-diaminopimelate deacetylase, EC 3.5.1.47
   H2O + N6-Acetyl-LL-2,6-diaminoheptanedioate <-> LL-2,6-Diaminoheptanedioate + Acetate  (cytosol)